Protein homeostasis > ubiquitin-proteasome system > ubiquitin-fold protein conjugation > Cullin-based ubiquitylation complexes > CUL3-BTB E3 ubiquitin ligase complexes > BTB/POZ substrate adaptor activities > substate adaptor (BT)
Solanum lycopersicum, MapMan bin assignment (PLAZA 5.0)

Identifier: 19.2.2.8.2.2.4
Parent bin: Protein homeostasis > ubiquitin-proteasome system > ubiquitin-fold protein conjugation > Cullin-based ubiquitylation complexes > CUL3-BTB E3 ubiquitin ligase complexes > BTB/POZ substrate adaptor activities

Genes assigned to this bin (6):
- LOC101263123 (BTB/POZ and TAZ domain-containing protein 1-like)
- LOC101259898 (BTB/POZ and TAZ domain-containing protein 4)
- Solyc08g014440.4
- LOC101253881 (BTB/POZ and TAZ domain-containing protein 1)
- Solyc12g019420.3
- LOC101263715 (BTB/POZ and TAZ domain-containing protein 1)
